Sucrose metabolism in Litchfieldia salsa

Class: Glycan biosynthesis. Proteins placed by automatic annotation (unreviewed entries).

Other members. Genes: SAMN05216565_102353 (A0A1H0RRM9), SAMN05216565_11426 (A0A1H0WSQ5)
